Organism: Stackebrandtia endophytica. Proteins placed by automatic annotation (unreviewed entries).

Member: tRNA (guanine(46)-N(7))-methyltransferase (EC 2.1.1.33). Genes: trmB (FB566_2666, A0A543AX05)
  guanosine(46) in tRNA + S-adenosyl-L-methionine = N(7)-methylguanosine(46) in tRNA + S-adenosyl-L-homocysteine [RHEA:42708]

Pathway: N(7)-methylguanine-tRNA biosynthesis (trna modification) in Stackebrandtia endophytica.
